Organism: Porphyromonas somerae. Proteins placed by automatic annotation (unreviewed entries).

Sub-pathway: 3-deoxy-D-manno-octulosonate from D-ribulose 5-phosphate
Step 2 of 3: 3-deoxy-8-phosphooctulonate synthase (EC 2.5.1.55). Genes: HMPREF3185_01644 (A0A134B3Y7)
  D-arabinose 5-phosphate + phosphoenolpyruvate + H2O = 3-deoxy-alpha-D-manno-2-octulosonate-8-phosphate + phosphate [RHEA:14053]

Pathway: 3-deoxy-D-manno-octulosonate biosynthesis (carbohydrate biosynthesis) in Porphyromonas somerae.
